Organism: Gossypium hirsutum
Source: MapMan bin assignment (PLAZA 5.0)

Genes assigned to this bin (2):
- Gohir.A13G052700
- Gohir.D13G068200

MapMan bin: Amino acid metabolism > degradation > lysine > D-2-hydroxyglutarate synthase
Identifier: 4.2.4.3
Parent bin: Amino acid metabolism > degradation > lysine
